Adenosylcobalamin biosynthesis in Klebsiella pneumoniae subsp. pneumoniae MGH 78578

Class: Cofactor biosynthesis. Proteins placed by automatic annotation (unreviewed entries).

Sub-pathway: cob(II)yrinate a,c-diamide from sirohydrochlorin (anaerobic route)
Step 10 of 10: cobyrinate a,c-diamide synthase (glutamine-hydrolyzing) (EC 6.3.5.11). Genes: cbiA (KPN_03200, A6TDC7)
  cob(II)yrinate + 2 L-glutamine + 2 ATP + 2 H2O = cob(II)yrinate a,c diamide + 2 L-glutamate + 2 ADP + 2 phosphate + 2 H(+) [RHEA:26289]

Sub-pathway: adenosylcobalamin from cob(II)yrinate a,c-diamide
Step 2 of 7: corrinoid adenosyltransferase (EC 2.5.1.17). Genes: btuR (KPN_01266, A6T7X8)
  2 cob(II)yrinate a,c diamide + reduced [electron-transfer flavoprotein] + 2 ATP = 2 adenosylcob(III)yrinate a,c-diamide + 2 triphosphate + oxidized [electron-transfer flavoprotein] + 3 H(+) [RHEA:11528]
  2 cob(II)alamin + reduced [electron-transfer flavoprotein] + 2 ATP = 2 adenosylcob(III)alamin + 2 triphosphate + oxidized [electron-transfer flavoprotein] + 3 H(+) [RHEA:28671]
Step 2 of 7: corrinoid adenosyltransferase (EC 2.5.1.17). Genes: orfW (KPN_03492, A6TEA3)
  2 cob(II)alamin + reduced [electron-transfer flavoprotein] + 2 ATP = 2 adenosylcob(III)alamin + 2 triphosphate + oxidized [electron-transfer flavoprotein] + 3 H(+) [RHEA:28671]
  2 cob(II)yrinate a,c diamide + reduced [electron-transfer flavoprotein] + 2 ATP = 2 adenosylcob(III)yrinate a,c-diamide + 2 triphosphate + oxidized [electron-transfer flavoprotein] + 3 H(+) [RHEA:11528]
Step 5 of 7: adenosylcobinamide-phosphate guanylyltransferase (EC 2.7.7.62); adenosylcobinamide kinase (EC 2.7.1.156). Genes: cobU (KPN_03183, A6TDB0)
  adenosylcob(III)inamide phosphate + GTP + H(+) = adenosylcob(III)inamide-GDP + diphosphate [RHEA:22712]
  adenosylcob(III)inamide + ATP = adenosylcob(III)inamide phosphate + ADP + H(+) [RHEA:15769]
  adenosylcob(III)inamide + GTP = adenosylcob(III)inamide phosphate + GDP + H(+) [RHEA:15765]

Not placed at a step:
Member: threonine-phosphate decarboxylase (EC 4.1.1.81). Genes: cobD (KPN_03224, A6TDF1)
  O-phospho-L-threonine + H(+) = (R)-1-aminopropan-2-yl phosphate + CO2 [RHEA:11492]
Other members. Genes: cbiM (KPN_03188, A6TDB5), cbiL (KPN_03189, A6TDB6), cbiJ (KPN_03191, A6TDB8), cbiH (KPN_03192, A6TDB9), cbiF (KPN_03194, A6TDC1), cbiT (KPN_03195, A6TDC2), cbiE (KPN_03196, A6TDC3), cbiC (KPN_03198, A6TDC5)
